L-lysine degradation via saccharopine pathway in Idiomarina fontislapidosi

Class: Amino-acid degradation. Proteins placed by automatic annotation (unreviewed entries).

Sub-pathway: glutaryl-CoA from L-lysine
Step 6 of 6: dihydrolipoyllysine-residue succinyltransferase (EC 2.3.1.61). Genes: CWE25_03210 (A0A432Y9F1)
  N(6)-[(R)-dihydrolipoyl]-L-lysyl-[protein] + succinyl-CoA = N(6)-[(R)-S(8)-succinyldihydrolipoyl]-L-lysyl-[protein] + CoA [RHEA:15213]
